Clusters of the STRING functional association network
Organism: Oryza barthii

Inorganic pyrophosphatase, and P-type ATPase, subfamily IIIA: A0A0D3EZA9, A0A0D3F9F6, A0A0D3FAY4, A0A0D3FCL1, A0A0D3G139
Mixed, incl. EGF domain, unclasssified subfamily, and Leucine rich repeat 4: A0A0D3ENS4, A0A0D3FG54, A0A0D3GLR7, A0A0D3HCB8, A0A0D3HFT4
Insulin receptor recycling: A0A0D3EL71, A0A0D3EL72, A0A0D3EMY9, A0A0D3EQN1, A0A0D3ER38, A0A0D3ES29, A0A0D3ET61, A0A0D3EVX4, A0A0D3EYZ8, A0A0D3F1E4, A0A0D3F1E7, A0A0D3F687, A0A0D3F9C9, A0A0D3FGA6, A0A0D3FI39, A0A0D3FS88, A0A0D3FZS6, A0A0D3FZY4, A0A0D3G0U0, A0A0D3G178, A0A0D3G907, A0A0D3GBK9, A0A0D3GHZ7, A0A0D3GJK3, A0A0D3GKH2, A0A0D3GLE0, A0A0D3GS72, A0A0D3GV10, A0A0D3HBT3, A0A0D3HBT4, A0A0D3HRM8, A0A0D3HRV7
Insulin receptor recycling: A0A0D3EL72, A0A0D3EQN1, A0A0D3ER38, A0A0D3ES29, A0A0D3ET61, A0A0D3EVX4, A0A0D3EYZ8, A0A0D3F1E7, A0A0D3F687, A0A0D3F9C9, A0A0D3FGA6, A0A0D3FI39, A0A0D3FS88, A0A0D3FZS6, A0A0D3G0U0, A0A0D3G178, A0A0D3G907, A0A0D3GBK9, A0A0D3GHZ7, A0A0D3GJK3, A0A0D3GLE0, A0A0D3GS72, A0A0D3GV10, A0A0D3HBT3, A0A0D3HBT4, A0A0D3HRM8, A0A0D3HRV7
Proton-transporting V-type ATPase complex: A0A0D3EL72, A0A0D3EQN1, A0A0D3ER38, A0A0D3ES29, A0A0D3ET61, A0A0D3EVX4, A0A0D3EYZ8, A0A0D3F1E7, A0A0D3F687, A0A0D3F9C9, A0A0D3FGA6, A0A0D3FS88, A0A0D3FZS6, A0A0D3G0U0, A0A0D3G178, A0A0D3G907, A0A0D3GBK9, A0A0D3GHZ7, A0A0D3GJK3, A0A0D3GS72, A0A0D3HBT3, A0A0D3HBT4
Proton-transporting V-type ATPase complex: A0A0D3EQN1, A0A0D3ER38, A0A0D3ET61, A0A0D3EVX4, A0A0D3F1E7, A0A0D3F687, A0A0D3FGA6, A0A0D3FS88, A0A0D3FZS6, A0A0D3G0U0, A0A0D3G178, A0A0D3G907, A0A0D3GBK9, A0A0D3GS72, A0A0D3HBT3
Proton-transporting V-type ATPase complex: A0A0D3EQN1, A0A0D3ER38, A0A0D3ET61, A0A0D3F1E7, A0A0D3FS88, A0A0D3FZS6, A0A0D3G0U0, A0A0D3G178, A0A0D3GBK9, A0A0D3GS72
Proton-transporting V-type ATPase complex: A0A0D3EQN1, A0A0D3ER38, A0A0D3F1E7, A0A0D3FS88, A0A0D3G0U0
ATP synthase alpha/beta family, nucleotide-binding domain, and Vacuolar (H+)-ATPase G subunit: A0A0D3EYZ8, A0A0D3F9C9, A0A0D3GHZ7, A0A0D3GJK3, A0A0D3HBT4
Mixed, incl. Negative regulation of response to salt stress, and Growth factor receptor cysteine-rich domain superfamily: A0A0D3F2D2, A0A0D3F839, A0A0D3FS91, A0A0D3HBN9, A0A0D3HN54
Ion transport by P-type ATPases, and Proton export across plasma membrane: A0A0D3EMC6, A0A0D3EPA7, A0A0D3EPB1, A0A0D3EWR9, A0A0D3EYG7, A0A0D3F1B8, A0A0D3F1D4, A0A0D3F1F8, A0A0D3F1Z8, A0A0D3FBX3, A0A0D3FCQ6, A0A0D3FD39, A0A0D3FE04, A0A0D3FEJ7, A0A0D3FEN7, A0A0D3FF52, A0A0D3FGZ7, A0A0D3FHZ1, A0A0D3FJA3, A0A0D3FJH0, A0A0D3FK38, A0A0D3FL66, A0A0D3FLY3, A0A0D3FNM9, A0A0D3FPX2, A0A0D3FTR4, A0A0D3FUJ5, A0A0D3FYS3, A0A0D3FZV8, A0A0D3G261, A0A0D3G2M7, A0A0D3G4T6, A0A0D3G614, A0A0D3G682, A0A0D3G7F5, A0A0D3G9C7, A0A0D3GA26, A0A0D3GC32, A0A0D3GDI2, A0A0D3GGV0, A0A0D3GHY8, A0A0D3GJN1, A0A0D3GJN6, A0A0D3GK65, A0A0D3GK66, A0A0D3GKG3, A0A0D3GNX3, NRAMP1, A0A0D3GTQ9, A0A0D3GYE7, A0A0D3GYF1, A0A0D3GZQ6, A0A0D3H1J5, A0A0D3H254, A0A0D3HDK7, A0A0D3HLG1, A0A0D3HW73, A0A0D3HX72
Ion transport by P-type ATPases, and Proton export across plasma membrane: A0A0D3EWR9, A0A0D3EYG7, A0A0D3F1B8, A0A0D3F1D4, A0A0D3F1F8, A0A0D3F1Z8, A0A0D3FBX3, A0A0D3FCQ6, A0A0D3FD39, A0A0D3FE04, A0A0D3FEJ7, A0A0D3FEN7, A0A0D3FGZ7, A0A0D3FJA3, A0A0D3FK38, A0A0D3FL66, A0A0D3FLY3, A0A0D3FNM9, A0A0D3FPX2, A0A0D3FTR4, A0A0D3FUJ5, A0A0D3FYS3, A0A0D3FZV8, A0A0D3G261, A0A0D3G2M7, A0A0D3G4T6, A0A0D3G614, A0A0D3G682, A0A0D3G7F5, A0A0D3G9C7, A0A0D3GA26, A0A0D3GC32, A0A0D3GDI2, A0A0D3GGV0, A0A0D3GHY8, A0A0D3GJN1, A0A0D3GJN6, A0A0D3GK65, A0A0D3GK66, A0A0D3GKG3, A0A0D3GNX3, NRAMP1, A0A0D3GTQ9, A0A0D3GYE7, A0A0D3GYF1, A0A0D3GZQ6, A0A0D3H1J5, A0A0D3H254, A0A0D3HDK7, A0A0D3HLG1, A0A0D3HW73, A0A0D3HX72
P-type ion transporter activity: A0A0D3EWR9, A0A0D3EYG7, A0A0D3F1B8, A0A0D3F1F8, A0A0D3F1Z8, A0A0D3FBX3, A0A0D3FCQ6, A0A0D3FE04, A0A0D3FEJ7, A0A0D3FEN7, A0A0D3FGZ7, A0A0D3FJA3, A0A0D3FK38, A0A0D3FL66, A0A0D3FLY3, A0A0D3FNM9, A0A0D3FTR4, A0A0D3FUJ5, A0A0D3FYS3, A0A0D3FZV8, A0A0D3G2M7, A0A0D3G4T6, A0A0D3G614, A0A0D3G7F5, A0A0D3G9C7, A0A0D3GC32, A0A0D3GDI2, A0A0D3GJN6, A0A0D3GK65, A0A0D3GK66, A0A0D3GKG3, A0A0D3GNX3, NRAMP1, A0A0D3GTQ9, A0A0D3GYE7, A0A0D3GYF1, A0A0D3GZQ6, A0A0D3H1J5, A0A0D3H254, A0A0D3HW73, A0A0D3HX72
P-type ion transporter activity: A0A0D3EWR9, A0A0D3EYG7, A0A0D3F1B8, A0A0D3F1F8, A0A0D3F1Z8, A0A0D3FCQ6, A0A0D3FE04, A0A0D3FEJ7, A0A0D3FEN7, A0A0D3FGZ7, A0A0D3FJA3, A0A0D3FK38, A0A0D3FLY3, A0A0D3FNM9, A0A0D3FUJ5, A0A0D3FYS3, A0A0D3FZV8, A0A0D3G2M7, A0A0D3G614, A0A0D3G7F5, A0A0D3G9C7, A0A0D3GDI2, A0A0D3GJN6, A0A0D3GK65, A0A0D3GK66, A0A0D3GNX3, NRAMP1, A0A0D3GTQ9, A0A0D3GYE7, A0A0D3GYF1, A0A0D3GZQ6, A0A0D3H1J5, A0A0D3H254, A0A0D3HW73, A0A0D3HX72
P-type ion transporter activity: A0A0D3EWR9, A0A0D3EYG7, A0A0D3F1B8, A0A0D3F1F8, A0A0D3F1Z8, A0A0D3FCQ6, A0A0D3FEJ7, A0A0D3FEN7, A0A0D3FGZ7, A0A0D3FJA3, A0A0D3FK38, A0A0D3FNM9, A0A0D3FUJ5, A0A0D3FYS3, A0A0D3FZV8, A0A0D3G2M7, A0A0D3G614, A0A0D3G7F5, A0A0D3G9C7, A0A0D3GDI2, A0A0D3GJN6, A0A0D3GK65, A0A0D3GNX3, NRAMP1, A0A0D3GTQ9, A0A0D3GYE7, A0A0D3H1J5, A0A0D3H254, A0A0D3HW73, A0A0D3HX72
P-type ion transporter activity: A0A0D3EYG7, A0A0D3F1B8, A0A0D3F1F8, A0A0D3F1Z8, A0A0D3FCQ6, A0A0D3FEJ7, A0A0D3FEN7, A0A0D3FGZ7, A0A0D3FJA3, A0A0D3FK38, A0A0D3FNM9, A0A0D3FYS3, A0A0D3FZV8, A0A0D3G2M7, A0A0D3G7F5, A0A0D3G9C7, A0A0D3GDI2, A0A0D3GJN6, A0A0D3GK65, A0A0D3GNX3, NRAMP1, A0A0D3H1J5, A0A0D3H254, A0A0D3HW73, A0A0D3HX72
P-type ion transporter activity: A0A0D3EYG7, A0A0D3F1B8, A0A0D3F1F8, A0A0D3F1Z8, A0A0D3FCQ6, A0A0D3FEJ7, A0A0D3FEN7, A0A0D3FGZ7, A0A0D3FJA3, A0A0D3FK38, A0A0D3FNM9, A0A0D3FYS3, A0A0D3FZV8, A0A0D3G9C7, A0A0D3GDI2, A0A0D3GJN6, A0A0D3GK65, A0A0D3H1J5, A0A0D3HX72
P-type ATPase, subfamily IB, and Proton export across plasma membrane: A0A0D3EYG7, A0A0D3F1B8, A0A0D3F1Z8, A0A0D3FEJ7, A0A0D3FEN7, A0A0D3FJA3, A0A0D3FK38, A0A0D3FNM9, A0A0D3FYS3, A0A0D3GDI2, A0A0D3GJN6, A0A0D3H1J5, A0A0D3HX72
P-type monovalent copper transporter activity, and P-type divalent copper transporter activity: A0A0D3F1B8, A0A0D3F1Z8, A0A0D3FEJ7, A0A0D3FYS3, A0A0D3H1J5
P-type divalent copper transporter activity, and P-type calcium transporter activity: A0A0D3EYG7, A0A0D3FJA3, A0A0D3FNM9, A0A0D3GJN6, A0A0D3HX72
P-type calcium transporter activity, and P-type zinc transporter activity: A0A0D3F1F8, A0A0D3FCQ6, A0A0D3FGZ7, A0A0D3FZV8, A0A0D3GK65
P-type calcium transporter activity, and P-type zinc transporter activity: A0A0D3G2M7, A0A0D3G7F5, A0A0D3GNX3, NRAMP1, A0A0D3H254
Mixed, incl. NEMP family, and P-type zinc transporter activity: A0A0D3FE04, A0A0D3FLY3, A0A0D3GK66, A0A0D3GYF1, A0A0D3GZQ6
CDC50/LEM3 family, and ATPase-coupled intramembrane lipid transporter activity: A0A0D3F1D4, A0A0D3FD39, A0A0D3FPX2, A0A0D3G261, A0A0D3G682, A0A0D3GA26, A0A0D3GGV0, A0A0D3GHY8, A0A0D3GJN1, A0A0D3HDK7, A0A0D3HLG1
CDC50/LEM3 family, and P-type ATPase, C-terminal: A0A0D3FD39, A0A0D3GA26, A0A0D3GGV0, A0A0D3GJN1, A0A0D3HDK7, A0A0D3HLG1
Villin headpiece, and Got1/Sft2-like family: A0A0D3EL51, A0A0D3FIN1, A0A0D3FZU1, A0A0D3GFN6, A0A0D3HDQ0, A0A0D3HWC9
Mixed, incl. Proline-rich receptor-like protein kinase PERK1-13-like, and Rust resistance kinase Lr10: A0A0D3EIW8, A0A0D3F2C2, A0A0D3FDF4, A0A0D3G262, A0A0D3HN21
Mixed, incl. ABC transporter transmembrane region, and Methylesterase/Alpha-hydroxynitrile lyase: A0A0D3EK58, A0A0D3EK98, A0A0D3ENM5, A0A0D3EPJ5, A0A0D3EPU2, A0A0D3EPU8, A0A0D3EQ45, A0A0D3ESV4, A0A0D3ETI9, A0A0D3EYD0, A0A0D3EYD1, A0A0D3EZM4, A0A0D3F1S9, A0A0D3F1T4, A0A0D3F1T5, A0A0D3F1U0, A0A0D3F2B8, A0A0D3F3R9, A0A0D3F3T2, A0A0D3F4E8, A0A0D3FDN4, A0A0D3FEM6, A0A0D3FGY3, A0A0D3FKV6, A0A0D3FP85, A0A0D3FT15, A0A0D3FZI1, A0A0D3G0G3, A0A0D3G0T1, A0A0D3G471, A0A0D3G6U3, A0A0D3G6U4, A0A0D3G734, A0A0D3G9K8, A0A0D3GC99, A0A0D3GD28, A0A0D3GDK7, A0A0D3GHW3, A0A0D3GI80, A0A0D3GT90, A0A0D3GWZ1, A0A0D3GZS4, A0A0D3GZY6, A0A0D3GZY7, A0A0D3H2M7, A0A0D3H2T0, A0A0D3H5F6, A0A0D3H5X5, A0A0D3H6N0, A0A0D3HBH1, A0A0D3HCQ4, A0A0D3HE49, A0A0D3HHH8, A0A0D3HIE1, A0A0D3HNH9, A0A0D3HQC2, A0A0D3HQP4, A0A0D3HQP5, A0A0D3HVQ7, A0A0D3HX52
ABC transporter transmembrane region, and Methylesterase/Alpha-hydroxynitrile lyase: A0A0D3EK58, A0A0D3EK98, A0A0D3ENM5, A0A0D3EPJ5, A0A0D3EPU2, A0A0D3EPU8, A0A0D3EQ45, A0A0D3ESV4, A0A0D3ETI9, A0A0D3EYD0, A0A0D3EYD1, A0A0D3EZM4, A0A0D3F1S9, A0A0D3F1T4, A0A0D3F1U0, A0A0D3F2B8, A0A0D3F3R9, A0A0D3F3T2, A0A0D3F4E8, A0A0D3FDN4, A0A0D3FGY3, A0A0D3FKV6, A0A0D3FP85, A0A0D3FT15, A0A0D3FZI1, A0A0D3G0G3, A0A0D3G0T1, A0A0D3G471, A0A0D3G6U3, A0A0D3G6U4, A0A0D3G734, A0A0D3G9K8, A0A0D3GC99, A0A0D3GD28, A0A0D3GDK7, A0A0D3GHW3, A0A0D3GI80, A0A0D3GT90, A0A0D3GWZ1, A0A0D3GZS4, A0A0D3GZY6, A0A0D3GZY7, A0A0D3H2T0, A0A0D3H5F6, A0A0D3H5X5, A0A0D3HCQ4, A0A0D3HE49, A0A0D3HHH8, A0A0D3HIE1, A0A0D3HNH9, A0A0D3HQC2, A0A0D3HQP4, A0A0D3HQP5, A0A0D3HVQ7, A0A0D3HX52
ABC transporter transmembrane region, and Methylesterase/Alpha-hydroxynitrile lyase: A0A0D3EK58, A0A0D3EK98, A0A0D3ENM5, A0A0D3EPU2, A0A0D3EPU8, A0A0D3EQ45, A0A0D3ESV4, A0A0D3ETI9, A0A0D3EYD0, A0A0D3EYD1, A0A0D3EZM4, A0A0D3F1S9, A0A0D3F1U0, A0A0D3F3R9, A0A0D3F3T2, A0A0D3F4E8, A0A0D3FDN4, A0A0D3FGY3, A0A0D3FP85, A0A0D3FT15, A0A0D3FZI1, A0A0D3G0G3, A0A0D3G0T1, A0A0D3G471, A0A0D3G6U3, A0A0D3G6U4, A0A0D3G734, A0A0D3G9K8, A0A0D3GC99, A0A0D3GD28, A0A0D3GDK7, A0A0D3GHW3, A0A0D3GI80, A0A0D3GT90, A0A0D3GWZ1, A0A0D3GZS4, A0A0D3GZY6, A0A0D3GZY7, A0A0D3H2T0, A0A0D3H5X5, A0A0D3HCQ4, A0A0D3HE49, A0A0D3HHH8, A0A0D3HIE1, A0A0D3HNH9, A0A0D3HQC2, A0A0D3HQP4, A0A0D3HQP5, A0A0D3HVQ7, A0A0D3HX52
ABC transporter transmembrane region, and Methylesterase/Alpha-hydroxynitrile lyase: A0A0D3EK58, A0A0D3ENM5, A0A0D3EPU2, A0A0D3EPU8, A0A0D3EQ45, A0A0D3ESV4, A0A0D3ETI9, A0A0D3EYD0, A0A0D3EYD1, A0A0D3EZM4, A0A0D3F1U0, A0A0D3F3R9, A0A0D3F3T2, A0A0D3F4E8, A0A0D3FDN4, A0A0D3FP85, A0A0D3FT15, A0A0D3FZI1, A0A0D3G0G3, A0A0D3G0T1, A0A0D3G471, A0A0D3G6U3, A0A0D3G6U4, A0A0D3G9K8, A0A0D3GC99, A0A0D3GD28, A0A0D3GI80, A0A0D3GT90, A0A0D3GWZ1, A0A0D3GZS4, A0A0D3GZY6, A0A0D3GZY7, A0A0D3H2T0, A0A0D3H5X5, A0A0D3HHH8, A0A0D3HIE1, A0A0D3HNH9, A0A0D3HQC2, A0A0D3HQP4, A0A0D3HQP5, A0A0D3HVQ7, A0A0D3HX52
ABC transporter transmembrane region, and Methylesterase/Alpha-hydroxynitrile lyase: A0A0D3EK58, A0A0D3ENM5, A0A0D3EPU2, A0A0D3EPU8, A0A0D3EQ45, A0A0D3ESV4, A0A0D3ETI9, A0A0D3EYD0, A0A0D3EYD1, A0A0D3EZM4, A0A0D3F1U0, A0A0D3F3R9, A0A0D3F3T2, A0A0D3F4E8, A0A0D3FDN4, A0A0D3FP85, A0A0D3FT15, A0A0D3FZI1, A0A0D3G0G3, A0A0D3G0T1, A0A0D3G471, A0A0D3G6U3, A0A0D3GC99, A0A0D3GD28, A0A0D3GI80, A0A0D3GWZ1, A0A0D3GZS4, A0A0D3GZY6, A0A0D3GZY7, A0A0D3H2T0, A0A0D3HHH8, A0A0D3HIE1, A0A0D3HQC2, A0A0D3HQP4, A0A0D3HQP5, A0A0D3HVQ7, A0A0D3HX52
ABC transporter transmembrane region, and ABC transporter A: A0A0D3EK58, A0A0D3ENM5, A0A0D3EPU2, A0A0D3EPU8, A0A0D3ESV4, A0A0D3ETI9, A0A0D3EYD0, A0A0D3F1U0, A0A0D3F3R9, A0A0D3F3T2, A0A0D3F4E8, A0A0D3FDN4, A0A0D3FP85, A0A0D3FT15, A0A0D3FZI1, A0A0D3G0G3, A0A0D3G0T1, A0A0D3G6U3, A0A0D3GC99, A0A0D3GD28, A0A0D3GI80, A0A0D3GWZ1, A0A0D3GZS4, A0A0D3GZY6, A0A0D3GZY7, A0A0D3H2T0, A0A0D3HHH8, A0A0D3HIE1, A0A0D3HQP4, A0A0D3HVQ7, A0A0D3HX52
ABC transporter transmembrane region, and ABC-2 family transporter protein: A0A0D3EK58, A0A0D3ENM5, A0A0D3EPU2, A0A0D3EPU8, A0A0D3ESV4, A0A0D3ETI9, A0A0D3F1U0, A0A0D3F3R9, A0A0D3F3T2, A0A0D3F4E8, A0A0D3FDN4, A0A0D3FP85, A0A0D3FZI1, A0A0D3G0G3, A0A0D3G0T1, A0A0D3G6U3, A0A0D3GC99, A0A0D3GD28, A0A0D3GI80, A0A0D3GWZ1, A0A0D3GZS4, A0A0D3GZY6, A0A0D3H2T0, A0A0D3HIE1, A0A0D3HVQ7
ABC transporter C family, six-transmembrane helical domain 1, and Type 1 protein exporter: A0A0D3EK58, A0A0D3ENM5, A0A0D3EPU8, A0A0D3ESV4, A0A0D3ETI9, A0A0D3F3R9, A0A0D3F3T2, A0A0D3F4E8, A0A0D3FDN4, A0A0D3G0G3, A0A0D3G0T1, A0A0D3GD28, A0A0D3GWZ1, A0A0D3H2T0, A0A0D3HIE1, A0A0D3HVQ7
ABC transporter C family, six-transmembrane helical domain 1: A0A0D3EK58, A0A0D3ENM5, A0A0D3ESV4, A0A0D3F3R9, A0A0D3F3T2, A0A0D3FDN4, A0A0D3G0G3, A0A0D3GD28, A0A0D3GWZ1, A0A0D3HIE1, A0A0D3HVQ7
ABC transporter C family, six-transmembrane helical domain 1: A0A0D3ENM5, A0A0D3F3R9, A0A0D3F3T2, A0A0D3G0G3, A0A0D3HIE1, A0A0D3HVQ7
Mixed, incl. Mitochondrial ABC transporters, and ABC-2 family transporter protein: A0A0D3F1U0, A0A0D3FP85, A0A0D3FZI1, A0A0D3GC99, A0A0D3GZY6
Mixed, incl. S-locus receptor kinase, C-terminal, and Rust resistance kinase Lr10: A0A0D3EIZ0, A0A0D3EQX4, A0A0D3G738, A0A0D3GI60, A0A0D3HPY6
Methylesterase/Alpha-hydroxynitrile lyase, and AAA domain, putative AbiEii toxin, Type IV TA system: A0A0D3EQ45, A0A0D3EYD1, A0A0D3EZM4, A0A0D3G471, A0A0D3HQC2, A0A0D3HQP5
